N(7)-methylguanine-tRNA biosynthesis in Candidatus Odyssella acanthamoebae

Class: tRNA modification. Proteins placed by automatic annotation (unreviewed entries).

Member: tRNA (guanine(46)-N(7))-methyltransferase (EC 2.1.1.33). Genes: trmB (ID47_11925, A0A077AVW4)
  guanosine(46) in tRNA + S-adenosyl-L-methionine = N(7)-methylguanosine(46) in tRNA + S-adenosyl-L-homocysteine [RHEA:42708]
